A KEGG organism pathway
Organism: Zootoca vivipara (common lizard) (Eukaryotes > Animals > Reptiles > Squamata)
Genes are placed on KEGG's reference pathway by orthology. The organism may not use every step.

[Reaction sequence 1 (genes listed for only part of it)]
1) 4-Hydroxybenzoate + all-trans-Polyprenyl diphosphate => 4-Hydroxy-3-polyprenylbenzoate. all-trans-Polyprenyl diphosphate + 4-Hydroxybenzoate <=> 4-Hydroxy-3-polyprenylbenzoate + Diphosphate (R05000, EC 2.5.1.39). Catalysed by 4-hydroxybenzoate polyprenyltransferase: COQ2 (118084156).
2) 4-Hydroxy-3-polyprenylbenzoate => 3,4-Dihydroxy-5-polyprenylbenzoate. 4-Hydroxy-3-polyprenylbenzoate + 2 Reduced [2Fe-2S] ferredoxin + Oxygen + 2 H+ <=> 3,4-Dihydroxy-5-polyprenylbenzoate + 2 Oxidized [2Fe-2S] ferredoxin + H2O (R08770, EC 1.14.15.45). Catalysed by 4-hydroxy-3-polyprenylbenzoate 5-hydroxylase / 2-methoxy-6-polyprenylphenol 4-hydroxylase: COQ6 (118082001).
3) 3,4-Dihydroxy-5-polyprenylbenzoate => 3-Methoxy-4-hydroxy-5-polyprenylbenzoate. 3,4-Dihydroxy-5-polyprenylbenzoate + S-Adenosyl-L-methionine <=> 3-Methoxy-4-hydroxy-5-polyprenylbenzoate + S-Adenosyl-L-homocysteine (R08771, EC 2.1.1.114). Catalysed by polyprenyldihydroxybenzoate methyltransferase / 3-demethylubiquinol 3-O-methyltransferase: COQ3 (118082236).
4) 3-Methoxy-4-hydroxy-5-polyprenylbenzoate => 2-Polyprenyl-6-methoxyphenol. 3-Methoxy-4-hydroxy-5-polyprenylbenzoate <=> 2-Polyprenyl-6-methoxyphenol + CO2 (R08772, EC 4.1.1.130). Catalysed by 4-hydroxy-3-methoxy-5-polyprenylbenzoate decarboxylase: COQ4 (118093722).
5) 2-Polyprenyl-6-methoxyphenol => 2-Methoxy-6-all-trans-polyprenyl-1,4-benzoquinol. 2-Polyprenyl-6-methoxyphenol + 2 Reduced [2Fe-2S] ferredoxin + Oxygen + 2 H+ <=> 2-Methoxy-6-all-trans-polyprenyl-1,4-benzoquinol + 2 Oxidized [2Fe-2S] ferredoxin + H2O (R13426, EC 1.14.15.46). Catalysed by 4-hydroxy-3-polyprenylbenzoate 5-hydroxylase / 2-methoxy-6-polyprenylphenol 4-hydroxylase: COQ6.
6) 2-Methoxy-6-all-trans-polyprenyl-1,4-benzoquinol => 5-Methoxy-2-methyl-3-(all-trans-polyprenyl)benzene-1,4-diol. S-Adenosyl-L-methionine + 2-Methoxy-6-all-trans-polyprenyl-1,4-benzoquinol <=> S-Adenosyl-L-homocysteine + 5-Methoxy-2-methyl-3-(all-trans-polyprenyl)benzene-1,4-diol (R09737, EC 2.1.1.201). Catalysed by 2-methoxy-6-polyprenyl-1,4-benzoquinol methylase: COQ5 (118076401).
7) 5-Methoxy-2-methyl-3-(all-trans-polyprenyl)benzene-1,4-diol <=> 2-Polyprenyl-3-methyl-6-methoxy-1,4-benzoquinone. Reaction R13456. No gene is listed for this step.
8) 2-Polyprenyl-3-methyl-6-methoxy-1,4-benzoquinone => 2-Polyprenyl-3-methyl-5-hydroxy-6-methoxy-1,4-benzoquinone. 2-Polyprenyl-3-methyl-6-methoxy-1,4-benzoquinone + NADH + Oxygen <=> 2-Polyprenyl-3-methyl-5-hydroxy-6-methoxy-1,4-benzoquinone + NAD+ + H2O (R13408, EC 1.14.13.253). Catalysed by 3-demethoxyubiquinone 3-hydroxylase (NADH): COQ7 (118093149).
9) 2-Polyprenyl-3-methyl-5-hydroxy-6-methoxy-1,4-benzoquinone <=> Ubiquinone. 2-Polyprenyl-3-methyl-5-hydroxy-6-methoxy-1,4-benzoquinone + S-Adenosyl-L-methionine <=> Ubiquinone + S-Adenosyl-L-homocysteine (R08781, EC 2.1.1.64). Catalysed by polyprenyldihydroxybenzoate methyltransferase / 3-demethylubiquinol 3-O-methyltransferase: COQ3.

[Further reactions]
- 5-Methoxy-2-methyl-3-(all-trans-polyprenyl)benzene-1,4-diol => 3-Demethylubiquinol. 5-Methoxy-2-methyl-3-(all-trans-polyprenyl)benzene-1,4-diol + Reduced acceptor + Oxygen <=> 3-Demethylubiquinol + Acceptor + H2O (R12067, EC 1.14.99.60). Catalysed by 3-demethoxyubiquinol 3-hydroxylase: COQ7.
- Phylloquinol => Vitamin K1 epoxide. Gla protein + Vitamin K1 epoxide + H2O <=> Gla protein precursor + Phylloquinol + CO2 + Oxygen (R05144, EC 4.1.1.90). Catalysed by vitamin K-dependent gamma-carboxylase: GGCX (118086699).
- Vitamin K1 epoxide => Phylloquinone. Phylloquinone + Oxidized dithiothreitol + H2O <=> Vitamin K1 epoxide + Dithiothreitol (R03511, EC 1.17.4.4). Catalysed by vitamin-K-epoxide reductase (warfarin-sensitive): VKORC1 (118094680), VKORC1L1 (118096703).
- Phylloquinone => Phylloquinol. Phylloquinone + NADH + H+ <=> Phylloquinol + NAD+ (R03816, EC 1.6.5.2). Catalysed by NAD(P)H dehydrogenase (quinone): NQO1 (118086323).
- Links 2-Polyprenyl-3-methyl-6-methoxy-1,4-benzoquinone and 2-Polyprenyl-3-methyl-5-hydroxy-6-methoxy-1,4-benzoquinone. 2-Polyprenyl-3-methyl-6-methoxy-1,4-benzoquinone + Reduced acceptor + Oxygen <=> 2-Polyprenyl-3-methyl-5-hydroxy-6-methoxy-1,4-benzoquinone + Acceptor + H2O (R08775, EC 1.14.13.-). Catalysed by 3-demethoxyubiquinol 3-hydroxylase: COQ7.
- Menaquinol => 2,3-Epoxymenaquinone. 2,3-Epoxymenaquinone + Gla protein + H2O <=> Menaquinol + Gla protein precursor + CO2 + Oxygen (R09991, EC 4.1.1.90). Catalysed by vitamin K-dependent gamma-carboxylase: GGCX.
- 2,3-Epoxymenaquinone => Menaquinone. 2,3-Epoxymenaquinone + Dithiothreitol <=> Menaquinone + Oxidized dithiothreitol + H2O (R09992, EC 1.17.4.4). Catalysed by vitamin-K-epoxide reductase (warfarin-sensitive): VKORC1, VKORC1L1.
- Menaquinone => Menaquinol. Menaquinone + H+ + NADH <=> Menaquinol + NAD+ (R02964, EC 1.6.5.2). Catalysed by NAD(P)H dehydrogenase (quinone): NQO1.
- L-Tyrosine => 3-(4-Hydroxyphenyl)pyruvate. L-Tyrosine + 2-Oxoglutarate <=> 3-(4-Hydroxyphenyl)pyruvate + L-Glutamate (R00734, EC 2.6.1.5). Catalysed by tyrosine aminotransferase: TAT (118087626).
- 3-(4-Hydroxyphenyl)pyruvate => Homogentisate. 3-(4-Hydroxyphenyl)pyruvate + Oxygen <=> Homogentisate + CO2 (R02521, EC 1.13.11.27). Catalysed by 4-hydroxyphenylpyruvate dioxygenase: HPD (118076275).
- 2-Hexaprenyl-3-methyl-5-hydroxy-6-methoxy-1,4-benzoquinone => Ubiquinone. 2-Hexaprenyl-3-methyl-5-hydroxy-6-methoxy-1,4-benzoquinone + S-Adenosyl-L-methionine <=> Ubiquinone-6 + S-Adenosyl-L-homocysteine (R02175, EC 2.1.1.64). Catalysed by polyprenyldihydroxybenzoate methyltransferase / 3-demethylubiquinol 3-O-methyltransferase: COQ3.
- S-Adenosyl-L-methionine + 3-Demethylubiquinone-9 <=> S-Adenosyl-L-homocysteine + Ubiquinone-9 (R07235, EC 2.1.1.64). Catalysed by polyprenyldihydroxybenzoate methyltransferase / 3-demethylubiquinol 3-O-methyltransferase: COQ3.
- 2-Polyprenyl-6-methoxyphenol + Oxygen <=> 2-Polyprenyl-6-methoxy-1,4-benzoquinone + H2O (R08773, EC 1.14.13.-). Catalysed by 4-hydroxy-3-polyprenylbenzoate 5-hydroxylase / 2-methoxy-6-polyprenylphenol 4-hydroxylase: COQ6.
- 2-Polyprenyl-6-methoxy-1,4-benzoquinone + S-Adenosyl-L-methionine <=> 2-Polyprenyl-3-methyl-6-methoxy-1,4-benzoquinone + S-Adenosyl-L-homocysteine (R08774). Catalysed by 2-methoxy-6-polyprenyl-1,4-benzoquinol methylase: COQ5.

The pathway described above: Ubiquinone and other terpenoid-quinone biosynthesis - Zootoca vivipara (common lizard)
KEGG pathway zvi00130
Class: Metabolism > Metabolism of cofactors and vitamins

[Modules complete in this genome]
- Ubiquinone biosynthesis, eukaryotes, 4-hydroxybenzoate + polyprenyl-PP => ubiquinone (M00128)
